One subsystem of AGORA2 Streptococcus uberis 0140J, a genome-scale metabolic model of Streptococcus uberis 0140J, version 2.01: 4 reactions and 3 genes.

reaction | equation | compartment | EC | gene rule | PMID
Dimethylallyltranstransferase | Dimethylallyl diphosphate + Isopentenyl diphosphate => Geranyl diphosphate + Diphosphate | cytosol | 2.5.1.1 | g.405.peg.984 and g.405.peg.984 and unknown gene and g.405.peg.984 | -
Geranyltranstransferase | Geranyl diphosphate + Isopentenyl diphosphate => Farnesyl diphosphate + Diphosphate | cytosol | 2.5.1.10 | (g.405.peg.984 and g.405.peg.984 and unknown gene and g.405.peg.984) or g.405.peg.984 | -
Farnesyltranstransferase | Farnesyl diphosphate + Isopentenyl diphosphate => 2-trans,6-trans,10-trans-geranylgeranyl diphosphate(3-) + Diphosphate | cytosol | 2.5.1.29 | g.405.peg.984 or g.405.peg.1795 | -
Farnesyltranstransferase (Trans, Trans, Cis-Geranylgeranyl Diphosphate-Generating) | Farnesyl diphosphate + Isopentenyl diphosphate => Diphosphate + trans,trans,cis-Geranylgeranyl diphosphate | cytosol | 2.5.1.- | g.405.peg.28 | -

Genes: g.405.peg.984, g.405.peg.1795, g.405.peg.28

Subsystem: Cholesterol metabolism